A KEGG organism pathway
Organism: Rickettsia oklahomensis (Prokaryotes > Bacteria > Alphaproteobacteria > Rickettsia)
The steps and any description are KEGG's general ones. This genome's genes are matched to them by orthology.
Only part of this genome's gene assignments is listed here.

Genes:
rplJ (AAGW17_02240): large subunit ribosomal protein L10 [K02864]
rplK (AAGW17_02230): large subunit ribosomal protein L11 [K02867]
rplN (AAGW17_00280): large subunit ribosomal protein L14 [K02874]
rplO (AAGW17_00235): large subunit ribosomal protein L15 [K02876]
rplP (AAGW17_00295): large subunit ribosomal protein L16 [K02878]
rplR (AAGW17_00250): large subunit ribosomal protein L18 [K02881]
rplT (AAGW17_00055): large subunit ribosomal protein L20 [K02887]
rplU (AAGW17_00745): large subunit ribosomal protein L21 [K02888]
rplV (AAGW17_00305): large subunit ribosomal protein L22 [K02890]
rplW (AAGW17_00320): large subunit ribosomal protein L23 [K02892]
rplX (AAGW17_00275): large subunit ribosomal protein L24 [K02895]
rpmA (AAGW17_00750): large subunit ribosomal protein L27 [K02899]
rpmB (AAGW17_02030): large subunit ribosomal protein L28 [K02902]
rpmC (AAGW17_00290): large subunit ribosomal protein L29 [K02904]
rplC (AAGW17_00330): large subunit ribosomal protein L3 [K02906]
rpmD (AAGW17_00240): large subunit ribosomal protein L30 [K02907]
rpmE (AAGW17_02035): large subunit ribosomal protein L31 [K02909]
rpmF (AAGW17_00900): 50S ribosomal protein L32 [K02911]
rpmG (AAGW17_01510): large subunit ribosomal protein L33 [K02913]
rpmH (AAGW17_00060): large subunit ribosomal protein L34 [K02914]
rpmI (AAGW17_00050): large subunit ribosomal protein L35 [K02916]
ykgO (AAGW17_04680): large subunit ribosomal protein L36 [K02919]
rplE (AAGW17_00270): large subunit ribosomal protein L5 [K02931]
rplL (AAGW17_02245): large subunit ribosomal protein L7/L12 [K02935]
rplI (AAGW17_01740): large subunit ribosomal protein L9 [K02939]
rpsK (AAGW17_00215): small subunit ribosomal protein S11 [K02948]
rpsL (AAGW17_02200): small subunit ribosomal protein S12 [K02950]
rpsM (AAGW17_00220): small subunit ribosomal protein S13 [K02952]
rpsN (AAGW17_00265): small subunit ribosomal protein S14 [K02954]
rpsP (AAGW17_01505): small subunit ribosomal protein S16 [K02959]
rpsQ (AAGW17_00285): small subunit ribosomal protein S17 [K02961]
rpsR (AAGW17_01735): small subunit ribosomal protein S18 [K02963]
rpsS (AAGW17_00310): small subunit ribosomal protein S19 [K02965]
rpsB (AAGW17_01955): small subunit ribosomal protein S2 [K02967]
rpsU (AAGW17_00090): small subunit ribosomal protein S21 [K02970]
rpsC (AAGW17_00300): small subunit ribosomal protein S3 [K02982]
rpsD (AAGW17_03465): small subunit ribosomal protein S4 [K02986]
rpsE (AAGW17_00245): small subunit ribosomal protein S5 [K02988]
rpsF (AAGW17_01730): small subunit ribosomal protein S6 [K02990]
rpsG (AAGW17_02205): small subunit ribosomal protein S7 [K02992]
rpsH (AAGW17_00260): small subunit ribosomal protein S8 [K02994]
rpsI (AAGW17_02855): small subunit ribosomal protein S9 [K02996]

Name of this pathway: Ribosome - Rickettsia oklahomensis
KEGG pathway rof03010
Class: Genetic Information Processing > Translation
